# Homologous recombination - Thermus thermophilus HB27
KEGG pathway tth03440
Organism: Thermus thermophilus HB27 (Prokaryotes > Bacteria > Deinococcota > Thermus)
Genes are placed on KEGG's reference pathway by orthology. The organism may not use every step.
Class: Genetic Information Processing > Replication and repair

Homologous recombination (HR) is essential for the accurate repair of DNA double-strand breaks (DSBs), potentially lethal lesions. HR takes place in the late S-G2 phase of the cell cycle and involves the generation of a single-stranded region of DNA, followed by strand invasion, formation of a Holliday junction, DNA synthesis using the intact strand as a template, branch migration and resolution. It is investigated that RecA/Rad51 family proteins play a central role. The breast cancer susceptibility protein Brca2 and the RecQ helicase BLM (Bloom syndrome mutated) are tumor suppressors that maintain genome integrity, at least in part, through HR.

Genes:
ecJ (TT_C0803): single-stranded DNA specific exonuclease RecJ [K07462; EC 3.1.-.-]
TT_C1741: single-strand DNA binding protein (SSB) [K03111]
recF (TT_C1721): recF protein [K03629]
TT_C0258: hypothetical conserved protein [K03584]
recR (TT_C1236): recombination protein recR [K06187]
recA (TT_C1466): recA protein [K03553]
TT_C0690: DNA polymerase I [K02335; EC 2.7.7.7]
ruvA (TT_C1696): holliday junction DNA helicase ruvA [K03550]
ruvB (TT_C0038): holliday junction DNA helicase ruvB [K03551; EC 5.6.2.4]
ruvC (TT_C0725): crossover junction endodeoxyribonuclease ruvC [K01159; EC 3.1.21.10]
recG (TT_C0902): DNA helicase recG [K03655; EC 5.6.2.4]
recG (TT_C1951): ATP-dependent DNA helicase recG-related protein [K03655; EC 5.6.2.4]
TT_C1806: DNA polymerase III alpha subunit [K02337; EC 2.7.7.7]
TT_C1609: DNA polymerase III, beta chain [K02338; EC 2.7.7.7]
TT_C1509: putative DNA polymerase III subunit [K02343; EC 2.7.7.7]
TT_C1588: DNA polymerase III holoenzyme tau subunit [K02343; EC 2.7.7.7]
TT_C0434: hypothetical cytosolic protein [K02340; EC 2.7.7.7]
TT_C0206: hypothetical conserved protein [K02342; EC 2.7.7.7]
TT_C1942: primosomal protein N' [K04066; EC 5.6.2.4]
